Organism: Oryza sativa japonica Nipponbare
Source: RiceCyc 3.0 (computationally predicted pathway/genome database)

Reaction steps:
1. ATP + fructose-6-phosphate => ADP + fructose-1,6-bisphosphate (EC 2.7.1.11)
   enzyme: 6-phosphofructokinase, encoded by LOC_Os09g12650.1 (LOC_OS09G12650.1), LOC_Os09g24910.1 (LOC_OS09G24910.1), LOC_Os09g30240.1 (LOC_OS09G30240.1), LOC_Os08g25720.1 (LOC_OS08G25720.1), LOC_Os08g34050.1 (LOC_OS08G34050.1), LOC_Os06g05860.1 (LOC_OS06G05860.1), LOC_Os06g13810.1 (LOC_OS06G13810.1), LOC_Os06g22060.1 (LOC_OS06G22060.1), LOC_Os05g44922.1 (LOC_OS05G44922.1), LOC_Os01g53680.1 (LOC_OS01G53680.1), LOC_Os04g39420.1 (LOC_OS04G39420.1), LOC_Os04g43750.1 (LOC_OS04G43750.1), LOC_Os02g41590.1 (LOC_OS02G41590.1), LOC_Os02g48360.1 (LOC_OS02G48360.1), LOC_Os10g26570.1 (LOC_OS10G26570.1)
   enzyme: kinesin heavy chain-like protein, putative, expressed, encoded by LOC_Os08g02380.1 (LOC_OS08G02380.1)
   enzyme: transcription factor IIIA, putative, expressed, encoded by LOC_Os05g03020.1 (LOC_OS05G03020.1)
   enzyme: 6-phosphofructokinase 2, putative, expressed, encoded by LOC_Os05g10650.1 (LOC_OS05G10650.1), LOC_Os01g09570.1 (LOC_OS01G09570.1)
   enzyme: sugar transport protein 5, putative, encoded by LOC_Os04g38010.1 (LOC_OS04G38010.1)
   enzyme: circumsporozoite protein precursor, putative, expressed, encoded by LOC_Os04g40190.1 (LOC_OS04G40190.1)
   enzyme: homeobox protein OCL1, putative, expressed, encoded by LOC_Os04g48070.1 (LOC_OS04G48070.1)
   enzyme: O-methyltransferase ZRP4, putative, encoded by LOC_Os01g54969.1 (LOC_OS01G54969.1)
   enzyme: asparaginase, encoded by LOC_Os04g58600.1 (LOC_OS04G58600.1)
   enzyme: expressed protein, encoded by LOC_Os03g29730.1 (LOC_OS03G29730.1), LOC_Os02g51820.1 (LOC_OS02G51820.1), LOC_Os11g30200.1 (LOC_OS11G30200.1)
   enzyme: cell division protein ftsZ, putative, expressed, encoded by LOC_Os03g44420.1 (LOC_OS03G44420.1)
   enzyme: imidazoleglycerol phosphate synthase, encoded by LOC_Os02g03740.1 (LOC_OS02G03740.1)
   enzyme: aspartic proteinase nepenthesin-2 precursor, putative, expressed, encoded by LOC_Os02g48860.1 (LOC_OS02G48860.1)
   enzyme: 1-acylglycerol-3-phosphate O-acyltransferase, encoded by LOC_Os12g37600.1 (LOC_OS12G37600.1)
   enzyme: 9-cis-epoxycarotenoid dioxygenase, encoded by LOC_Os12g42280.1 (LOC_OS12G42280.1)
   enzyme: dirigent-like protein pDIR3, putative, expressed, encoded by LOC_Os11g10870.1 (LOC_OS11G10870.1)
   enzyme: vegetative cell wall protein gp1 precursor, putative, expressed, encoded by LOC_Os11g33030.1 (LOC_OS11G33030.1)
   enzyme: disease resistance response protein 206, putative, expressed, encoded by LOC_Os11g42500.1 (LOC_OS11G42500.1)
2. fructose-6-phosphate + diphosphate => phosphate + fructose-1,6-bisphosphate (EC 2.7.1.90)
   enzyme: 6-phosphofructokinase, encoded by LOC_Os09g12650.1 (LOC_OS09G12650.1), LOC_Os08g25720.1 (LOC_OS08G25720.1), LOC_Os06g13810.1 (LOC_OS06G13810.1), LOC_Os06g22060.1 (LOC_OS06G22060.1), LOC_Os02g48360.1 (LOC_OS02G48360.1)
3. fructose-1,6-bisphosphate => dihydroxy-acetone-phosphate + D-glyceraldehyde-3-phosphate (EC 4.1.2.13)
   enzyme: expressed protein, encoded by LOC_Os09g02540.1 (LOC_OS09G02540.1), LOC_Os07g15130.1 (LOC_OS07G15130.1)
   enzyme: fructose-bisphosphate aldolase, encoded by LOC_Os08g02700.1 (LOC_OS08G02700.1), LOC_Os06g14740.1 (LOC_OS06G14740.1), LOC_Os06g40640.1 (LOC_OS06G40640.1), LOC_Os05g33380.1 (LOC_OS05G33380.1), LOC_Os01g67860.1 (LOC_OS01G67860.1), LOC_Os01g02880.1 (LOC_OS01G02880.1), LOC_Os02g02390.1 (LOC_OS02G02390.1), LOC_Os11g07020.1 (LOC_OS11G07020.1), LOC_Os10g08022.1 (LOC_OS10G08022.1)
   follows step 1
4. dihydroxy-acetone-phosphate => D-glyceraldehyde-3-phosphate (EC 5.3.1.1)
   enzyme: retrotransposon protein, putative, unclassified, encoded by LOC_Os10g35890.1 (LOC_OS10G35890.1)
   enzyme: triose-phosphate isomerase, encoded by LOC_Os09g36450.1 (LOC_OS09G36450.1), LOC_Os01g05490.1 (LOC_OS01G05490.1)
   enzyme: pyridoxin biosynthesis protein ER1, putative, encoded by LOC_Os01g39280.1 (LOC_OS01G39280.1), LOC_Os10g08960.1 (LOC_OS10G08960.1), LOC_Os10g11520.1 (LOC_OS10G11520.1)
   enzyme: unnamed (annotated "THISYN-PWY"), encoded by LOC_Os05g18780.1 (LOC_OS05G18780.1)
   enzyme: triosephosphate isomerase, cytosolic, putative, expressed, encoded by LOC_Os01g62420.1 (LOC_OS01G62420.1)
   enzyme: retrotransposon protein, putative, unclassified, expressed, encoded by LOC_Os01g14200.1 (LOC_OS01G14200.1)
5. D-glyceraldehyde-3-phosphate + phosphate + NAD+ => 1,3-diphosphateglycerate + NADH (EC 1.2.1.12)
   enzyme: glyceraldehyde-3-phosphate dehydrogenase (phosphorylating), encoded by LOC_Os08g03290.1 (LOC_OS08G03290.1), LOC_Os04g40950.1 (LOC_OS04G40950.1), LOC_Os02g38920.1 (LOC_OS02G38920.1), LOC_Os11g47840.1 (LOC_OS11G47840.1)
   enzyme: glyceraldehyde-3-phosphate dehydrogenase, encoded by LOC_Os06g45590.1 (LOC_OS06G45590.1), LOC_Os04g38600.1 (LOC_OS04G38600.1), LOC_Os03g03720.1 (LOC_OS03G03720.1), LOC_Os02g07490.1 (LOC_OS02G07490.1)
   enzyme: ATPase, coupled to transmembrane movement of ions, phosphorylative mechanism, encoded by LOC_Os02g44010.1 (LOC_OS02G44010.1)
   enzyme: regulation of transcription, encoded by LOC_Os10g01530.1 (LOC_OS10G01530.1)
   enzyme: calcium ion binding protein, putative, expressed, encoded by LOC_Os10g13550.1 (LOC_OS10G13550.1)
   follows step 3
6. 1,3-diphosphateglycerate + ADP => 3-phosphoglycerate + ATP (EC 2.7.2.3)
   enzyme: phosphoglycerate kinase, encoded by LOC_Os06g45710.1 (LOC_OS06G45710.1), LOC_Os05g41640.1 (LOC_OS05G41640.1), LOC_Os01g58610.1 (LOC_OS01G58610.1), LOC_Os02g07260.1 (LOC_OS02G07260.1)
   enzyme: hexokinase, encoded by LOC_Os05g09500.1 (LOC_OS05G09500.1)
   enzyme: transferase, encoded by LOC_Os04g39680.1 (LOC_OS04G39680.1)
   enzyme: expressed protein, encoded by LOC_Os04g43090.1 (LOC_OS04G43090.1)
   enzyme: AMP-binding protein, putative, expressed, encoded by LOC_Os03g19240.1 (LOC_OS03G19240.1)
   enzyme: terpene synthase 8, putative, encoded by LOC_Os03g24650.1 (LOC_OS03G24650.1)
   enzyme: heme oxygenase (decyclizing), encoded by LOC_Os03g27770.1 (LOC_OS03G27770.1)
   enzyme: tyrosine transaminase, encoded by LOC_Os03g51740.1 (LOC_OS03G51740.1)
   enzyme: vegetative storage protein, putative, expressed, encoded by LOC_Os11g01836.1 (LOC_OS11G01836.1)
   enzyme: phosphoglycerate kinase, chloroplast precursor, putative, expressed, encoded by LOC_Os10g30550.1 (LOC_OS10G30550.1)
7. D-glyceraldehyde-3-phosphate + NADP+ + H2O => 3-phosphoglycerate + NADPH (EC 1.2.1.9)
   enzyme: glyceraldehyde-3-phosphate dehydrogenase (NADP+), encoded by LOC_Os03g03720.1 (LOC_OS03G03720.1)
   follows step 4
8. 3-phosphoglycerate => 2-phosphoglycerate (EC 5.4.2.1)
   enzyme: 2,3-bisphosphoglycerate-independent phosphoglycerate mutase, encoded by LOC_Os05g40420.1 (LOC_OS05G40420.1), LOC_Os03g21260.1 (LOC_OS03G21260.1), LOC_Os01g60190.1 (LOC_OS01G60190.1)
   follows step 6
9. 2-phosphoglycerate => phosphoenolpyruvate + H2O (EC 4.2.1.11)
   enzyme: phosphopyruvate hydratase, encoded by LOC_Os09g20820.1 (LOC_OS09G20820.1), LOC_Os03g15950.1 (LOC_OS03G15950.1), LOC_Os05g48340.1 (LOC_OS05G48340.1)
   enzyme: enolase 1, putative, expressed, encoded by LOC_Os06g04510.1 (LOC_OS06G04510.1)
   enzyme: non-imprinted in Prader-Willi/Angelman syndrome region protein 1, putative, expressed, encoded by LOC_Os05g35570.1 (LOC_OS05G35570.1)
   enzyme: phenylalanine ammonia-lyase, encoded by LOC_Os04g43800.1 (LOC_OS04G43800.1)
   enzyme: enolase 2, putative, expressed, encoded by LOC_Os03g14450.1 (LOC_OS03G14450.1)
   enzyme: expressed protein, encoded by LOC_Os01g58620.1 (LOC_OS01G58620.1), LOC_Os12g38100.1 (LOC_OS12G38100.1)
   enzyme: non-imprinted in Prader-Willi/Angelman syndrome region protein 1homolog, putative, expressed, encoded by LOC_Os01g65310.1 (LOC_OS01G65310.1)
   enzyme: enolase, putative, expressed, encoded by LOC_Os10g08550.1 (LOC_OS10G08550.1)
10. ADP + phosphoenolpyruvate => ATP + pyruvate (EC 2.7.1.40)
   enzyme: pyruvate kinase, encoded by LOC_Os10g42100.1 (LOC_OS10G42100.1), LOC_Os07g08340.1 (LOC_OS07G08340.1), LOC_Os01g47080.1 (LOC_OS01G47080.1), LOC_Os04g58110.1 (LOC_OS04G58110.1), LOC_Os03g20880.1 (LOC_OS03G20880.1), LOC_Os12g05110.1 (LOC_OS12G05110.1), LOC_Os01g16960.1 (LOC_OS01G16960.1), LOC_Os11g05110.1 (LOC_OS11G05110.1)
   enzyme: pyruvate kinase isozyme A, chloroplast precursor, putative, expressed, encoded by LOC_Os03g46910.1 (LOC_OS03G46910.1)
   enzyme: pyruvate kinase, cytosolic isozyme, putative, expressed, encoded by LOC_Os11g10980.1 (LOC_OS11G10980.1)
   enzyme: transposon protein, putative, unclassified, encoded by LOC_Os10g14040.1 (LOC_OS10G14040.1)

Genes (104): LOC_Os09g12650.1, LOC_Os09g24910.1, LOC_Os09g30240.1, LOC_Os08g02380.1, LOC_Os08g25720.1, LOC_Os08g34050.1, LOC_Os06g05860.1, LOC_Os06g13810.1, LOC_Os06g22060.1, LOC_Os05g03020.1, LOC_Os05g10650.1, LOC_Os05g44922.1, LOC_Os01g53680.1, LOC_Os04g38010.1, LOC_Os04g39420.1, LOC_Os04g40190.1, LOC_Os04g43750.1, LOC_Os04g48070.1, LOC_Os01g54969.1, LOC_Os04g58600.1, LOC_Os03g29730.1, LOC_Os03g44420.1, LOC_Os02g03740.1, LOC_Os02g41590.1, LOC_Os02g48360.1, LOC_Os02g48860.1, LOC_Os02g51820.1, LOC_Os01g09570.1, LOC_Os12g37600.1, LOC_Os12g42280.1, LOC_Os11g10870.1, LOC_Os11g30200.1, LOC_Os11g33030.1, LOC_Os11g42500.1, LOC_Os10g26570.1, LOC_Os09g02540.1, LOC_Os08g02700.1, LOC_Os07g15130.1, LOC_Os06g14740.1, LOC_Os06g40640.1, LOC_Os05g33380.1, LOC_Os01g67860.1, LOC_Os01g02880.1, LOC_Os02g02390.1, LOC_Os11g07020.1, LOC_Os10g08022.1, LOC_Os10g35890.1, LOC_Os09g36450.1, LOC_Os01g39280.1, LOC_Os05g18780.1, LOC_Os01g62420.1, LOC_Os01g05490.1, LOC_Os01g14200.1, LOC_Os10g08960.1, LOC_Os10g11520.1, LOC_Os08g03290.1, LOC_Os06g45590.1, LOC_Os04g38600.1, LOC_Os04g40950.1, LOC_Os03g03720.1, LOC_Os02g07490.1, LOC_Os02g38920.1, LOC_Os02g44010.1, LOC_Os11g47840.1, LOC_Os10g01530.1, LOC_Os10g13550.1, LOC_Os06g45710.1, LOC_Os05g09500.1, LOC_Os05g41640.1, LOC_Os04g39680.1, LOC_Os04g43090.1, LOC_Os03g19240.1, LOC_Os03g24650.1, LOC_Os03g27770.1, LOC_Os01g58610.1, LOC_Os03g51740.1, LOC_Os02g07260.1, LOC_Os11g01836.1, LOC_Os10g30550.1, LOC_Os05g40420.1, LOC_Os03g21260.1, LOC_Os01g60190.1, LOC_Os09g20820.1, LOC_Os06g04510.1, LOC_Os05g35570.1, LOC_Os04g43800.1, LOC_Os03g14450.1, LOC_Os03g15950.1, LOC_Os01g58620.1, LOC_Os01g65310.1, LOC_Os05g48340.1, LOC_Os12g38100.1, LOC_Os10g08550.1, LOC_Os10g42100.1, LOC_Os07g08340.1, LOC_Os01g47080.1, LOC_Os04g58110.1, LOC_Os03g20880.1, LOC_Os03g46910.1, LOC_Os12g05110.1, LOC_Os01g16960.1, LOC_Os11g05110.1, LOC_Os11g10980.1, LOC_Os10g14040.1

This is the pathway glycolysis IV (plant cytosol)

Identifier: PWY-1042
Synonyms: glycolysis 4
Pathway class: Glycolysis
Linked pathways: pyruvate -> pyruvate dehydrogenase complex; fructose-6-phosphate -> sucrose degradation III
Expected taxonomic range: Viridiplantae
Evidence: author statement, experimental
References: PMID 1328248, 2840062, 12953116, 15134745

Summary:
General Background

Glycolysis, which was first studied as a pathway for the utilization of glucose, is one of the components of central metabolism, the other two being the pentose phosphate pathway and the TCA cycle. As such, its functioning is essential under all conditions of growth because it produces six (β-D-glucose-6-phosphate, fructose-6-phosphate, dihydroxy-acetone-phosphate, 3-phosphoglycerate, phosphoenolpyruvate, and pyruvate) of the 13 precursor metabolites that are the starting materials for the biosynthesis of building blocks for macromolecules and other needed small molecules. Glycolysis can be found, if at least in part, in all organisms.

Glycolysis has evolved as a catabolic anaerobic pathway that fulfills two essential functions:

 i) it oxidizes hexoses to generate ATP, reductants and pyruvate, and

ii) it is an amphibolic pathway (pathway that involves both catabolism and anabolism) because it can reversibly produce hexoses from various low-molecular weight molecules.

Because various degradation pathways feed into glycolysis at many different points, glycolysis or portions of it run in the forward or reverse direction, depending on the carbon source being utilized, in order to satisfy the cell's need for precursor metabolites. This switching of direction is possible because all but two of the enzymatic reactions comprising glycolysis are reversible, and the conversions catalyzed by the two exceptions are rendered functionally reversible by other enzymes (fructose-1,6-bisphosphatase I and phosphoenolpyruvate synthetase) that catalyze different irreversible reactions flowing in the opposite direction.

About This Pathway

In plants, glycolysis is the predominant pathway fueling respiration (see TCA cycle) because, unlike animal mitochondria, plant mitochondria rarely respire fatty acids. In plants, this pathway occurs in two different subcellular locations: the cytosol and plastids, which are the sites of sucrose degradation III and starch degradation, respectively. Whereas the plastidic glycolysis pathway (see glycolysis I) is identical to the conventional microbial glycolysis, the cytosolic pathway (i.e. this pathway) is slightly modified. These pathways can interact with one another though the action of highly selective transporters present in the inner plastid envelope. In chloroplasts in the dark, as well as in plastids of non-photosynthetic tissues, the primary function of glycolysis I is the degradation of starch to generate carbon skeletons, reductants and ATP for anabolic pathways such as that of fatty acid biosynthesis initiation (type II) via pyruvate dehydrogenase complex. In the cytosol, the same products are generated from the degradation of sucrose.

In the cytosol, there are two alternative reactions to the plastidic pathway: EC 2.7.1.90 and EC 1.2.1.9. The former represents an alternative to EC 2.7.1.11; this reaction utilizes diphosphate rather than ATP to convert fructose-6-phosphate to fructose-1,6-bisphosphate. The plant cytosol lacks soluble inorganic alkaline pyrophosphatases (PPiases) and, consequently, contains higher concentrations of diphosphate (up to 0.3 mM ). It has been proposed that the utilization of pyrophosphate rather than that of ATP in glycolysis is favored under nutritional Pi deprivation or oxygen deficiency [PMID 15012287]. The latter reaction, EC 1.2.1.9, provides a bypass between D-glyceraldehyde-3-phosphate and 3-phosphoglycerate, which allows for their conversion without phosphorylation by a non-phosphorylating glyceraldehyde 3-P dehydrogenase [PMID 15012287, 16927206]. This reaction produces NADPH but not ATP.
